Organism: Carica papaya
Source: MapMan bin assignment (PLAZA 5.0)

Structure (40):
Cpa.g.sc190.16, Cpa.g.sc1244.4, Cpa.g.sc48.82, Cpa.g.sc989.2, Cpa.g.sc190.25, Cpa.g.sc26.248, Cpa.g.sc6.227, Cpa.g.sc1.382, Cpa.g.sc190.17, Cpa.g.sc52.146, Cpa.g.sc178.25, Cpa.g.sc12.68, Cpa.g.sc151.48, Cpa.g.c33360.1, Cpa.g.sc9.144, Cpa.g.sc26.174, Cpa.g.sc190.11, Cpa.g.sc12.152, Cpa.g.sc84.92, Cpa.g.sc1420.3, Cpa.g.sc190.23, Cpa.g.sc163.23, Cpa.g.sc55.77, Cpa.g.sc139.3, Cpa.g.sc84.117,
Cpa.g.sc75.78, Cpa.g.sc84.93, Cpa.g.sc19.183, Cpa.g.sc84.95, Cpa.g.sc9.145, Cpa.g.sc1.383, Cpa.g.sc97.86, Cpa.g.sc1068.1, Cpa.g.sc122.41, Cpa.g.sc365.4, Cpa.g.sc36.173, Cpa.g.sc247.1, Cpa.g.sc1247.2, Cpa.g.sc11.167, Cpa.g.sc30.62

Histone chaperone activities (17):
Cpa.g.sc37.134, Cpa.g.sc42.131, Cpa.g.sc1815.1, Cpa.g.sc170.14, Cpa.g.sc15.60, Cpa.g.sc1624.1, Cpa.g.c37190, Cpa.g.sc48.210, Cpa.g.sc61.44, Cpa.g.sc88.1, Cpa.g.c40789, Cpa.g.sc51.160, Cpa.g.sc7.234, Cpa.g.sc211.6, Cpa.g.sc64.169, Cpa.g.sc41.39, Cpa.g.sc14.8

Post-translational histone modification (131):
Cpa.g.sc21.141, Cpa.g.sc7.255, Cpa.g.sc5.318, Cpa.g.sc7.254, Cpa.g.sc3.73, Cpa.g.sc150.56, Cpa.g.sc84.33, Cpa.g.sc6.249, Cpa.g.sc52.53, Cpa.g.sc36.164, Cpa.g.sc10.17, Cpa.g.sc3.215, Cpa.g.sc96.10, Cpa.g.sc6.78, Cpa.g.sc87.19, Cpa.g.sc599.1, Cpa.g.sc1.49, Cpa.g.sc117.2, Cpa.g.sc25.95, Cpa.g.sc55.123, Cpa.g.sc3.87, Cpa.g.sc83.69, Cpa.g.sc6.250, Cpa.g.c37043, Cpa.g.sc37.228,
Cpa.g.sc152.54, Cpa.g.sc51.1, Cpa.g.sc84.102, Cpa.g.sc10.20, Cpa.g.sc39.55, Cpa.g.sc0.91, Cpa.g.sc27.137, Cpa.g.sc13.24, Cpa.g.sc38.24, Cpa.g.sc1021.1, Cpa.g.sc89.29, Cpa.g.sc50.17, Cpa.g.sc189.25, Cpa.g.sc23.163, Cpa.g.sc818.3, Cpa.g.sc109.9, Cpa.g.sc6.237, Cpa.g.sc6.10, Cpa.g.sc18.95, Cpa.g.sc131.29, Cpa.g.sc28.95, Cpa.g.sc8.144, Cpa.g.sc152.48, Cpa.g.sc138.52, Cpa.g.sc18.142,
Cpa.g.sc51.101, Cpa.g.sc49.86, Cpa.g.sc131.28, Cpa.g.sc4.49, Cpa.g.sc18.100, Cpa.g.sc42.115, Cpa.g.sc50.23, Cpa.g.sc7.249, Cpa.g.sc8.254, Cpa.g.sc138.49, Cpa.g.sc37.11, Cpa.g.sc59.68, Cpa.g.sc48.218, Cpa.g.sc13.243, Cpa.g.sc179.37, Cpa.g.sc18.165, Cpa.g.sc6.245, Cpa.g.sc214.7, Cpa.g.sc63.37, Cpa.g.sc43.90, Cpa.g.sc85.77, Cpa.g.sc110.13, Cpa.g.sc161.25, Cpa.g.sc85.28, Cpa.g.sc222.11,
Cpa.g.sc129.34, Cpa.g.sc3.155, Cpa.g.sc83.71, Cpa.g.sc9.234, Cpa.g.sc7.204, Cpa.g.sc48.181, Cpa.g.sc59.56, Cpa.g.sc119.90, Cpa.g.sc152.49, Cpa.g.sc23.129, Cpa.g.sc59.57, Cpa.g.sc132.8, Cpa.g.sc19.166, Cpa.g.sc83.68, Cpa.g.sc26.224, Cpa.g.sc53.93, Cpa.g.sc51.113, Cpa.g.sc617.1, Cpa.g.sc90.3, Cpa.g.sc80.102, Cpa.g.sc41.39, Cpa.g.sc8.235, Cpa.g.sc162.48, Cpa.g.sc97.70, Cpa.g.sc3.113,
Cpa.g.sc58.40, Cpa.g.sc157.4, Cpa.g.sc64.51, Cpa.g.sc65.84, Cpa.g.sc16.172, Cpa.g.sc65.82, Cpa.g.sc6.77, Cpa.g.sc1158.2, Cpa.g.sc7.256, Cpa.g.sc15.107, Cpa.g.sc96.28, Cpa.g.sc31.89, Cpa.g.sc58.41, Cpa.g.sc36.86, Cpa.g.sc53.53, Cpa.g.sc373.4, Cpa.g.sc707.1, Cpa.g.sc18.51, Cpa.g.sc42.141, Cpa.g.sc12.142, Cpa.g.sc48.77, Cpa.g.sc13.45, Cpa.g.sc73.30, Cpa.g.sc36.10, Cpa.g.sc1868.3,
Cpa.g.sc94.49, Cpa.g.sc192.23, Cpa.g.sc7.166, Cpa.g.sc2.296, Cpa.g.sc195.28, Cpa.g.sc6.94

Nucleosome remodeling (79):
Cpa.g.sc34.19, Cpa.g.sc47.58, Cpa.g.sc37.82, Cpa.g.sc18.100, Cpa.g.sc82.51, Cpa.g.sc73.36, Cpa.g.sc58.3, Cpa.g.sc87.94, Cpa.g.sc64.124, Cpa.g.sc11.24, Cpa.g.sc140.53, Cpa.g.c44154, Cpa.g.sc44.89, Cpa.g.sc284.6, Cpa.g.sc179.21, Cpa.g.sc64.126, Cpa.g.sc12.291, Cpa.g.sc64.127, Cpa.g.sc152.68, Cpa.g.sc27.3, Cpa.g.sc1.425, Cpa.g.sc46.24, Cpa.g.sc127.15, Cpa.g.sc26.13, Cpa.g.sc51.11,
Cpa.g.sc62.137, Cpa.g.sc8.161, Cpa.g.sc83.96, Cpa.g.sc9.70, Cpa.g.sc205.15, Cpa.g.sc37.228, Cpa.g.sc112.73, Cpa.g.sc30.142, Cpa.g.sc13.40, Cpa.g.sc16.94, Cpa.g.sc29.173, Cpa.g.c29144.2, Cpa.g.sc162.7, Cpa.g.sc62.19, Cpa.g.sc1639.3, Cpa.g.sc37.134, Cpa.g.sc4.159, Cpa.g.sc34.102, Cpa.g.sc18.58, Cpa.g.c34419, Cpa.g.c40216, Cpa.g.sc182.12, Cpa.g.sc91.27, Cpa.g.sc997.1, Cpa.g.sc12.72,
Cpa.g.sc26.181, Cpa.g.sc94.26, Cpa.g.sc146.8, Cpa.g.sc59.128, Cpa.g.sc47.56, Cpa.g.sc16.129, Cpa.g.sc4.161, Cpa.g.sc182.16, Cpa.g.sc114.30, Cpa.g.sc83.97, Cpa.g.sc84.8, Cpa.g.sc92.77, Cpa.g.sc195.28, Cpa.g.sc19.41, Cpa.g.sc171.24, Cpa.g.sc1.426, Cpa.g.c44700, Cpa.g.sc2632.1, Cpa.g.sc215.4, Cpa.g.sc13.130, Cpa.g.sc2.358, Cpa.g.sc13.24, Cpa.g.sc6.237, Cpa.g.sc94.1, Cpa.g.sc17.177,
Cpa.g.c26556.2, Cpa.g.sc165.16, Cpa.g.sc29.172, Cpa.g.sc48.166

DNA methylation (48):
Cpa.g.sc1163.1, Cpa.g.sc286.13, Cpa.g.sc80.14, Cpa.g.sc124.30, Cpa.g.sc109.8, Cpa.g.sc1.418, Cpa.g.sc6.194, Cpa.g.sc12.225, Cpa.g.sc148.5, Cpa.g.sc2.10, Cpa.g.sc470.2, Cpa.g.sc27.168, Cpa.g.sc46.15, Cpa.g.sc133.1, Cpa.g.sc81.136, Cpa.g.sc81.141, Cpa.g.sc48.151, Cpa.g.sc115.32, Cpa.g.sc25.33, Cpa.g.sc81.135, Cpa.g.sc53.150, Cpa.g.sc10.263, Cpa.g.c32708, Cpa.g.sc21.10, Cpa.g.sc5.80,
Cpa.g.sc13.69, Cpa.g.sc4.155, Cpa.g.sc6.213, Cpa.g.sc190.31, Cpa.g.c43195, Cpa.g.sc108.41, Cpa.g.sc10.88, Cpa.g.sc600.1, Cpa.g.sc48.29, Cpa.g.sc135.40, Cpa.g.sc71.4, Cpa.g.sc3.427, Cpa.g.sc9.132, Cpa.g.c29644, Cpa.g.sc55.93, Cpa.g.sc33.203, Cpa.g.sc138.39, Cpa.g.sc26.59, Cpa.g.sc37.192, Cpa.g.sc80.3, Cpa.g.sc128.52, Cpa.g.c33689, Cpa.g.sc39.5

Organelle machinery (2):
Cpa.g.sc33.16, Cpa.g.sc128.73

MapMan bin: Chromatin organisation
Identifier: 12
Child terms with annotated genes: Chromatin organisation > chromatin structure (40); Chromatin organisation > histone chaperone activities (17); Chromatin organisation > post-translational histone modification (131); Chromatin organisation > nucleosome remodeling (79); Chromatin organisation > DNA methylation (48); Chromatin organisation > organelle machinery (2)
